Organism: Litorivivens lipolytica. Proteins placed by automatic annotation (unreviewed entries).

Sub-pathway: 2-amino-4-hydroxy-6-hydroxymethyl-7,8-dihydropteridine diphosphate from 7,8-dihydroneopterin triphosphate
Step 3 of 4: dihydroneopterin aldolase (EC 4.1.2.25); 7,8-dihydroneopterin epimerase (EC 5.1.99.8). Genes: FHR99_002389 (A0A7W4Z6C8)
  7,8-dihydroneopterin = 6-hydroxymethyl-7,8-dihydropterin + glycolaldehyde [RHEA:10540]
  7,8-dihydroneopterin = 7,8-dihydromonapterin [RHEA:45328]

Sub-pathway: 7,8-dihydrofolate from 2-amino-4-hydroxy-6-hydroxymethyl-7,8-dihydropteridine diphosphate and 4-aminobenzoate
Step 1 of 2: dihydropteroate synthase (EC 2.5.1.15). Genes: FHR99_001052 (A0A7W4Z6E1)
  (7,8-dihydropterin-6-yl)methyl diphosphate + 4-aminobenzoate = 7,8-dihydropteroate + diphosphate [RHEA:19949]
Step 2 of 2: tetrahydrofolate synthase (EC 6.3.2.17); dihydrofolate synthase (EC 6.3.2.12). Genes: FHR99_000492 (A0A7W4W2I7)
  (6S)-5,6,7,8-tetrahydrofolyl-(gamma-L-Glu)(n) + L-glutamate + ATP = (6S)-5,6,7,8-tetrahydrofolyl-(gamma-L-Glu)(n+1) + ADP + phosphate + H(+) [RHEA:10580]
  7,8-dihydropteroate + L-glutamate + ATP = 7,8-dihydrofolate + ADP + phosphate + H(+) [RHEA:23584]
  10-formyltetrahydrofolyl-(gamma-L-Glu)(n) + L-glutamate + ATP = 10-formyltetrahydrofolyl-(gamma-L-Glu)(n+1) + ADP + phosphate + H(+) [RHEA:51904]
  (6R)-5,10-methylenetetrahydrofolyl-(gamma-L-Glu)(n) + L-glutamate + ATP = (6R)-5,10-methylenetetrahydrofolyl-(gamma-L-Glu)(n+1) + ADP + phosphate + H(+) [RHEA:51912]

Sub-pathway: 5,6,7,8-tetrahydrofolate from 7,8-dihydrofolate
Step 1 of 1: dihydrofolate reductase (EC 1.5.1.3). Genes: FHR99_002652 (A0A7W4Z6K6)
  (6S)-5,6,7,8-tetrahydrofolate + NADP(+) = 7,8-dihydrofolate + NADPH + H(+) [RHEA:15009]

Not placed at a step:
Other members. Genes: FHR99_000845 (A0A7W4Z4K9), FHR99_002390 (A0A7W4Z636)

Pathway: tetrahydrofolate biosynthesis (cofactor biosynthesis) in Litorivivens lipolytica.
